A KEGG organism pathway
Organism: Novosphingobium ginsenosidimutans (Prokaryotes > Bacteria > Alphaproteobacteria > Novosphingobium)
Genes are placed on KEGG's reference pathway by orthology. The organism may not use every step.

[Genes]
* FRF71_12545: 5-formyltetrahydrofolate cyclo-ligase [K01934; EC 6.3.3.2]
* FRF71_06730: dihydrofolate reductase [K00287; EC 1.5.1.3]
* FRF71_14095: serine hydroxymethyltransferase [K00600; EC 2.1.2.1]
* FRF71_12500: thymidylate synthase [K00560; EC 2.1.1.45]
* FRF71_04560: 5-methyltetrahydrofolate--homocysteine methyltransferase [K00548; EC 2.1.1.13]
* metH (FRF71_04565): methionine synthase [K00548; EC 2.1.1.13]

The pathway described above: Folate transport and metabolism - Novosphingobium ginsenosidimutans
KEGG pathway ngf04981
Class: Organismal Systems > Digestive system
